Organism: Kalanchoe laxiflora
Source: KlaxifloraCyc enzyme list, placed on PMN pathways by enzyme name (computationally predicted pathway/genome database)

Reaction steps:
1. H2O + β-D-fructose 2,6-bisphosphate => phosphate + β-D-fructofuranose 6-phosphate (EC 3.1.3.46)
   enzyme: fructose-2,6-bisphosphatase, encoded by Kalax.0024s0083, Kalax.0322s0024, Kalax.1351s0006, Kalax.0093s0053, Kalax.0016s0105, Kalax.0136s0090, Kalax.1664s0002
   follows step 2
2. β-D-fructofuranose 6-phosphate + ATP => H+ + β-D-fructose 2,6-bisphosphate + ADP (EC 2.7.1.105)
   enzyme: fructose-6P, 2 kinase, encoded by Kalax.0322s0024, Kalax.1351s0006, Kalax.0093s0053, Kalax.0136s0090

Genes (7): Kalax.0024s0083, Kalax.0322s0024, Kalax.1351s0006, Kalax.0093s0053, Kalax.0016s0105, Kalax.0136s0090, Kalax.1664s0002

This is the pathway fructose 2,6-bisphosphate biosynthesis

Identifier: PWY66-423
Pathway class: Metabolic Regulator Biosynthesis
Evidence in the reference record: computational

Summary (from the reference record of this pathway):
General Background Fructose-2,6-bisphosphate is a potent allosteric regulator with dual simultaneous functions. It is an activator of phosphofructokinase and an inhibitor of fructose-1,6-bisphosphatase, the key rate-limiting enzymes of glycolysis and gluconeogenesis, respectively [PMID 1657152, 8393580, 7574501]. In plants β-D-fructose 2,6-bisphosphate is a key regulator of primary carbohydrate metabolism in photosynthetic tissues [PMID 10899575]. An increased concentration of intracellular β-D-fructose 2,6-bisphosphate increases glycolytic flux, while at low concentrations of the metabolite, there is a net increase in gluconeogenic flux [PMID 12379646]. The metabolic role of β-D-fructose 2,6-bisphosphate has great potential for therapeutic intervention in type II diabetes [PMID 11165514]. About this Pathway Mammals and plants have bifunctional 6-phosphofructo-2-kinase/fructose-2,6-bisphosphatases (PFK/FBPases) that catalyze both the synthesis and degradation of β-D-fructose 2,6-bisphosphate due to two independent catalytic domains in a single polypeptide chain. The kinase domain is localized within the amino-terminal part of the enzyme, and the bisphosphatase domain is in the carboxy-terminal region [PMID 16839880].TIGAR, a novel p53-inducible protein, only catalyzes the dephosphorylation of β-D-fructose 2,6-bisphosphate. In fungi two different enzymes catalyze the two functions. It has been suggested that the primary role of the enzyme is protection against oxidative stress [PMID 16839880]. It increases flux through gluconeogenesis, which increases the isomerization of β-D-fructofuranose 6-phosphate to D-glucopyranose 6-phosphate. The latter metabolite is diverted into the pentose phosphate pathway resulting in the generation of NADPH required for glutathione-peroxide redox reactions and glutathione-glutaredoxin redox reactions and production of glutathione, an important anti-oxidant.
